Pathway: Glycerolipid metabolism - Helicobacter suis
KEGG pathway hsh00561
Organism: Helicobacter suis (Prokaryotes > Bacteria > Campylobacterota > Helicobacter)
Derived from the reference map by orthology, which does not show that the pathway is active here.
Class: Metabolism > Lipid metabolism

[Reactions]
- 1-Acyl-sn-glycerol 3-phosphate => Phosphatidate. Phosphatidate + CoA <=> 1-Acyl-sn-glycerol 3-phosphate + Acyl-CoA (R02241, EC 2.3.1.51). Catalysed by 1-acyl-sn-glycerol-3-phosphate acyltransferase: plsC (NHP194022_07460).
- Acyl phosphate + sn-Glycerol 3-phosphate => 1-Acyl-sn-glycerol 3-phosphate. Acyl phosphate + sn-Glycerol 3-phosphate <=> 1-Acyl-sn-glycerol 3-phosphate + Orthophosphate (R12241, EC 2.3.1.275). Catalysed by acyl phosphate:glycerol-3-phosphate acyltransferase: plsY (NHP194022_03910).
- 1,2-Diacyl-sn-glycerol => Phosphatidate. ATP + 1,2-Diacyl-sn-glycerol <=> ADP + Phosphatidate (R02240, EC 2.7.1.107). Catalysed by diacylglycerol kinase (ATP): dgkA (NHP194022_13880).
- D-Glycerate => 2-Phospho-D-glycerate. D-Glycerate + ATP <=> 2-Phospho-D-glycerate + ADP (R08572, EC 2.7.1.165). Catalysed by glycerate 2-kinase: NHP194022_16980.
- Glycerol <=> D-Glyceraldehyde. Glycerol + NADP+ <=> D-Glyceraldehyde + NADPH + H+ (R01041, EC 1.1.1.2). Catalysed by alcohol dehydrogenase (NADP+): cad_2 (NHP194022_12360).
- Acyl-[acyl-carrier protein] => Acyl phosphate. Acyl-[acyl-carrier protein] + Orthophosphate <=> Acyl phosphate + Acyl-carrier protein (R12240, EC 2.3.1.274). Catalysed by phosphate acyltransferase: plsX (NHP194022_08100).
